Organism: Lupinus albus
Source: MapMan bin assignment (PLAZA 5.0)

Genes assigned to this bin (1):
- Lalb_Chr17g0341531

MapMan bin: Secondary metabolism > phenolics > flavonoid biosynthesis > flavonol glycosides > flavonol-3-O-glycoside rhamnosyltransferase
Identifier: 9.2.2.7.3
Parent bin: Secondary metabolism > phenolics > flavonoid biosynthesis > flavonol glycosides
